Organism: Halovenus salina JCM 30072, genome GCF_026410925.1 (Euryarchaeota); 6 of 10 orthologous groups of one pathway present.

- AcoB, Pyruvate/2-oxoglutarate/acetoin dehydrogenase complex, dehydrogenase (E1) component, beta subunit (COG0022; EC 1.2.4.1): OSC37_RS09300 (WP_267161194.1, 336 aa), OSC37_RS10915 (WP_267161504.1, 360 aa)
  N(6)-[(R)-lipoyl]-L-lysyl-[protein] + pyruvate + H(+) = N(6)-[(R)-S(8)-acetyldihydrolipoyl]-L-lysyl-[protein] + CO2
- AceF, Pyruvate/2-oxoglutarate dehydrogenase complex, dihydrolipoamide acyltransferase (E2) component (COG0508; EC 2.3.1.12): OSC37_RS09295 (WP_267161193.1, 505 aa)
  N(6)-[(R)-dihydrolipoyl]-L-lysyl-[protein] + acetyl-CoA = N(6)-[(R)-S(8)-acetyldihydrolipoyl]-L-lysyl-[protein] + CoA
- PorA, Pyruvate:ferredoxin oxidoreductase or related 2-oxoacid:ferredoxin oxidoreductase, alpha subunit (COG0674; EC 1.2.7.1): OSC37_RS07355 (WP_267163936.1, 586 aa), OSC37_RS07935 (WP_267164048.1, 631 aa)
  2 oxidized [2Fe-2S]-[ferredoxin] + pyruvate + CoA = 2 reduced [2Fe-2S]-[ferredoxin] + acetyl-CoA + CO2 + H(+)
- PorB, Pyruvate:ferredoxin oxidoreductase or related 2-oxoacid:ferredoxin oxidoreductase, beta subunit (COG1013; EC 1.2.7.1): OSC37_RS04570 (WP_267163423.1, 287 aa), OSC37_RS07360 (WP_267163937.1, 287 aa), OSC37_RS07930 (WP_267164047.1, 310 aa)
  2 oxidized [2Fe-2S]-[ferredoxin] + pyruvate + CoA = 2 reduced [2Fe-2S]-[ferredoxin] + acetyl-CoA + CO2 + H(+)
- PorG, Pyruvate:ferredoxin oxidoreductase or related 2-oxoacid:ferredoxin oxidoreductase, gamma subunit (COG1014; EC 1.2.7.1): OSC37_RS07355 (WP_267163936.1, 586 aa), OSC37_RS07935 (WP_267164048.1, 631 aa)
  2 oxidized [2Fe-2S]-[ferredoxin] + pyruvate + CoA = 2 reduced [2Fe-2S]-[ferredoxin] + acetyl-CoA + CO2 + H(+)
- AcoA, TPP-dependent pyruvate or acetoin dehydrogenase subunit alpha (COG1071; EC 1.2.4.1): OSC37_RS09305 (WP_267161195.1, 374 aa), OSC37_RS10910 (WP_267161503.1, 376 aa)
  N(6)-[(R)-lipoyl]-L-lysyl-[protein] + pyruvate + H(+) = N(6)-[(R)-S(8)-acetyldihydrolipoyl]-L-lysyl-[protein] + CO2
Not found in this genome: PorD (COG1144), PflD (COG1882), AceE (COG2609), PDC1 (COG3961)

Pathway or system: Pyruvate oxidation.
